Photosynthesis > photophosphorylation > photosystem II > photosynthetic acclimation > non-photochemical quenching (NPQ) > qE/qZ-type quenching > regulatory protein (DLDG1)
Miscanthus sinensis, MapMan bin assignment (PLAZA 5.0)

Identifier: 1.1.1.5.3.1.5
Parent bin: Photosynthesis > photophosphorylation > photosystem II > photosynthetic acclimation > non-photochemical quenching (NPQ) > qE/qZ-type quenching

Genes assigned to this bin (4):
Misin01G516500, Misin02G509500, Misin02G509400, Misin01G516700
